Organism: Novacetimonas maltaceti. Proteins placed by automatic annotation (unreviewed entries).

Sub-pathway: UDP-N-acetyl-alpha-D-glucosamine from N-acetyl-alpha-D-glucosamine 1-phosphate
Step 1 of 1: UDP-N-acetylglucosamine diphosphorylase (EC 2.7.7.23); glucosamine-1-phosphate N-acetyltransferase (EC 2.3.1.157). Genes: glmU (KMAL_02780, A0A2S3W636)
  N-acetyl-alpha-D-glucosamine 1-phosphate + UTP + H(+) = UDP-N-acetyl-alpha-D-glucosamine + diphosphate [RHEA:13509]
  alpha-D-glucosamine 1-phosphate + acetyl-CoA = N-acetyl-alpha-D-glucosamine 1-phosphate + CoA + H(+) [RHEA:13725]

Pathway: UDP-N-acetyl-alpha-D-glucosamine biosynthesis (nucleotide-sugar biosynthesis) in Novacetimonas maltaceti.
